Organism: Capsaspora owczarzaki ATCC 30864. Proteins placed by automatic annotation (unreviewed entries).

Sub-pathway: allantoate from (S)-allantoin
Step 1 of 1: allantoinase (EC 3.5.2.5). Genes: CAOG_001196 (A0A0D2VIG1)
  (S)-allantoin + H2O = allantoate + H(+) [RHEA:17029]

Pathway: (S)-allantoin degradation (nitrogen metabolism) in Capsaspora owczarzaki ATCC 30864.
